EMBL GEMs Amorphus coralli DSM 19760: Nucleotide Salvage Pathway
Organism: Amorphus coralli DSM 19760
76 reactions and 53 genes.
The model file names no subsystems; reactions are grouped by the subsystem or pathway that their identifiers have in BiGG, VMH, KEGG or MetaCyc, so a group may be only a fragment of its pathway.

1. Adenylate kinase, EC 2.7.4.3
   AMP + ATP ⇌ 2 ADP  (cytosol)
   Genes: WP_018699144.1

2. Adentylate kinase (GTP), EC 2.7.4.4
   AMP + GTP ⇌ ADP + GDP  (cytosol)
   Genes: WP_018699144.1

3. Adenylate cyclase, EC 4.6.1.1
   ATP → CAMP + Diphosphate  (cytosol)
   Genes: WP_083923639.1 or (WP_018700342.1 and WP_051089733.1)

4. 3',5'-cyclic-nucleotide phosphodiesterase, EC 3.1.4.53
   CAMP + H2O → AMP + H+  (cytosol)
   Genes: WP_018698061.1 or WP_018699977.1 or WP_083923599.1

5. ADPribose diphosphatase, EC 3.6.1.13
   ADPribose + H2O → AMP + 2 H+ + Alpha-D-Ribose 5-phosphate  (cytosol)
   Genes: WP_018699710.1 or WP_040400437.1

6. AMP nucleosidase, EC 3.2.2.4
   AMP + H2O → Adenine + Alpha-D-Ribose 5-phosphate  (cytosol)
   Genes: WP_018700786.1

7. Adenine phosphoribosyltransferase, EC 2.4.2.8
   Adenine + 5-Phospho-alpha-D-ribose 1-diphosphate → AMP + Diphosphate  (cytosol)
   Genes: WP_018698615.1

8. ATP amine hydrolysis (spontaneous), EC 3.5.4.18
   ATP + H+ + H2O → ITP + Ammonium  (cytosol)
   Genes: none (spontaneous)

9. Adentylate kinase (ITP)
   AMP + ITP ⇌ ADP + IDP  (cytosol)
   Genes: WP_018699144.1

10. Nucleoside triphosphate pyrophosphorylase (itp), EC 3.6.1.8
   H2O + ITP → H+ + IMP + Diphosphate  (cytosol)
   Genes: WP_018701011.1

11. 5'-nucleotidase (IMP), EC 3.1.3.5
   H2O + IMP → Inosine + Phosphate  (cytosol)
   Genes: WP_018698339.1 or WP_026319247.1

12. Inosine hydrolase, EC 3.2.2.8
   H2O + Inosine → Hypoxanthine + D-Ribose  (cytosol)

13. Hypoxanthine dehydrogenase, EC 1.17.1.4
   H2O + Hypoxanthine + Nicotinamide adenine dinucleotide → H+ + Nicotinamide adenine dinucleotide - reduced + Xanthine  (cytosol)
   Genes: WP_018698447.1 or WP_018698836.1 or (WP_018698446.1 and WP_018699299.1 and WP_018699300.1) or (WP_018699300.1 and WP_018699943.1 and WP_018701131.1) or (WP_018699300.1 and WP_018701131.1 and WP_018701132.1)

14. Xanthine dehydrogenase, EC 1.17.1.4
   H2O + Nicotinamide adenine dinucleotide + Xanthine → H+ + Nicotinamide adenine dinucleotide - reduced + Urate  (cytosol)
   Genes: WP_018698447.1 or WP_018698836.1 or (WP_018698446.1 and WP_018699299.1 and WP_018699300.1) or (WP_018699300.1 and WP_018699943.1 and WP_018701131.1) or (WP_018699300.1 and WP_018701131.1 and WP_018701132.1)

15. Xanthine phosphoribosyltransferase, EC 2.4.2.8
   5-Phospho-alpha-D-ribose 1-diphosphate + Xanthine → Diphosphate + Xanthosine 5'-phosphate  (cytosol)
   Genes: WP_018698099.1

16. 5'-nucleotidase (XMP), EC 3.1.3.5
   H2O + Xanthosine 5'-phosphate → Phosphate + Xanthosine  (cytosol)
   Genes: WP_018698339.1 or WP_026319247.1

17. Xanthosine hydrolase, EC 3.2.2.1
   H2O + Xanthosine → D-Ribose + Xanthine  (cytosol)

18. Hypoxanthine phosphoribosyltransferase (Hypoxanthine), EC 2.4.2.8
   Hypoxanthine + 5-Phospho-alpha-D-ribose 1-diphosphate → IMP + Diphosphate  (cytosol)
   Genes: WP_018698099.1

19. Purine-nucleoside phosphorylase (Deoxyinosine), EC 2.4.2.4
   Deoxyinosine + Phosphate ⇌ 2-Deoxy-D-ribose 1-phosphate + Hypoxanthine  (cytosol)

20. Purine-nucleoside phosphorylase (Deoxyguanosine), EC 2.4.2.4
   Deoxyguanosine + Phosphate ⇌ 2-Deoxy-D-ribose 1-phosphate + Guanine  (cytosol)

21. Guanine phosphoribosyltransferase, EC 2.4.2.8
   Guanine + 5-Phospho-alpha-D-ribose 1-diphosphate → GMP + Diphosphate  (cytosol)
   Genes: WP_018698099.1

22. Guanylate kinase (GMP:ATP), EC 2.7.4.8
   ATP + GMP ⇌ ADP + GDP  (cytosol)
   Genes: WP_018697877.1

23. 5'-nucleotidase (GMP), EC 3.1.3.5
   GMP + H2O → Guanosine + Phosphate  (cytosol)
   Genes: WP_018698339.1

24. Guanosine kinase, EC 2.7.1.73
   ATP + Guanosine → ADP + GMP + H+  (cytosol)

25. Cytosine deaminase, EC 3.5.4.1
   Cytosine + H+ + H2O → Ammonium + Uracil  (cytosol)
   Genes: WP_018698255.1 or WP_018700461.1 or WP_018700910.1

26. Uracil phosphoribosyltransferase, EC 2.4.2.9
   5-Phospho-alpha-D-ribose 1-diphosphate + Uracil → Diphosphate + UMP  (cytosol)
   Genes: WP_018698630.1

27. UMP kinase, EC 2.7.4.4
   ATP + UMP ⇌ ADP + UDP  (cytosol)
   Genes: WP_018698382.1 or WP_018700970.1

28. Cytidylate kinase (CMP), EC 2.7.4.25
   ATP + CMP ⇌ ADP + CDP  (cytosol)
   Genes: WP_018700970.1

29. Nucleoside-diphosphate kinase (ATP:CDP), EC 2.7.4.6
   ATP + CDP ⇌ ADP + CTP  (cytosol)
   Genes: WP_018697889.1

30. Nucleoside triphosphate pyrophosphorylase (ctp), EC 3.6.1.8
   CTP + H2O → CMP + H+ + Diphosphate  (cytosol)
   Genes: WP_026318758.1

31. Ribonucleoside-diphosphate reductase (CDP), EC 1.17.4.1
   CDP + Reduced thioredoxin → DCDP + H2O + Oxidized thioredoxin  (cytosol)
   Genes: WP_018698196.1 or WP_018700477.1

32. Cytidylate kinase (dCMP), EC 2.7.4.25
   ATP + DCMP ⇌ ADP + DCDP  (cytosol)
   Genes: WP_018700970.1

33. Nucleoside-diphosphate kinase (ATP:dCDP), EC 2.7.4.6
   ATP + DCDP ⇌ ADP + DCTP  (cytosol)
   Genes: WP_018697889.1

34. Nucleoside triphosphate pyrophosphorylase (dctp), EC 3.6.1.65
   DCTP + H2O → DCMP + H+ + Diphosphate  (cytosol)
   Genes: WP_026318758.1

35. 5'-nucleotidase (dCMP), EC 3.1.3.89
   DCMP + H2O → Deoxycytidine + Phosphate  (cytosol)
   Genes: WP_018698339.1 or WP_026319247.1

36. Deoxycytidine deaminase, EC 3.5.4.5
   Deoxycytidine + H+ + H2O → Deoxyuridine + Ammonium  (cytosol)
   Genes: WP_026318859.1

37. Deoxyuridine kinase (ATP:Deoxyuridine), EC 2.7.1.21
   ATP + Deoxyuridine → ADP + DUMP + H+  (cytosol)

38. 5'-nucleotidase (dUMP), EC 3.1.3.89
   DUMP + H2O → Deoxyuridine + Phosphate  (cytosol)
   Genes: WP_018698339.1 or WP_026319247.1

39. Thymidylate synthase, EC 2.1.1.45
   DUMP + 5,10-Methylenetetrahydrofolate → 7,8-Dihydrofolate + DTMP  (cytosol)
   Genes: WP_018699994.1

40. DTMP kinase, EC 2.7.4.9
   ATP + DTMP ⇌ ADP + DTDP  (cytosol)
   Genes: WP_018697954.1

41. Nucleoside-diphosphate kinase (ATP:dTDP), EC 2.7.4.6
   ATP + DTDP ⇌ ADP + DTTP  (cytosol)
   Genes: WP_018697889.1

42. Nucleoside triphosphate pyrophosphorylase (dttp), EC 3.6.1.19
   DTTP + H2O → DTMP + H+ + Diphosphate  (cytosol)
   Genes: WP_026318758.1

43. 5'-nucleotidase (dTMP), EC 3.1.3.89
   DTMP + H2O → Phosphate + Thymidine  (cytosol)
   Genes: WP_018698339.1 or WP_026319247.1

44. Thymidine kinase (ATP:thymidine), EC 2.7.1.21
   ATP + Thymidine → ADP + DTMP + H+  (cytosol)

45. Uridylate kinase (dUMP), EC 2.7.4.9
   ATP + DUMP ⇌ ADP + DUDP  (cytosol)
   Genes: WP_018698382.1 or WP_018700970.1

46. Nucleoside-diphosphate kinase (ATP:dUDP), EC 2.7.4.6
   ATP + DUDP ⇌ ADP + DUTP  (cytosol)
   Genes: WP_018697889.1

47. DUTP diphosphatase, EC 3.6.1.23
   DUTP + H2O → DUMP + H+ + Diphosphate  (cytosol)
   Genes: WP_018697595.1

48. Diguanylate cyclase
   2 GTP → 2 Diphosphate + Cyclic diguanosine monophosphate  (cytosol)
   Genes: WP_018697781.1 or WP_018698431.1 or WP_018699282.1 or WP_018700129.1 or WP_051089818.1 or WP_083923446.1 or WP_083923502.1 or WP_083923663.1 or WP_083923711.1

49. GTP amine hydrolysis (spontaneous)
   GTP + H+ + H2O → Ammonium + XTP  (cytosol)
   Genes: none (spontaneous)

50. Nucleoside triphosphate pyrophosphorylase (xtp), EC 3.6.1.66
   H2O + XTP → H+ + Diphosphate + Xanthosine 5'-phosphate  (cytosol)
   Genes: WP_018701011.1

51. Linear diguanylate phosphodiesterase
   H2O + 5-Phosphoguanylyl(3->5)guanosine → 2 GMP + H+  (cytosol)

52. Nucleoside-diphosphate kinase (ATP:GDP), EC 2.7.4.6
   ATP + GDP ⇌ ADP + GTP  (cytosol)
   Genes: WP_018697889.1

53. Nucleoside-diphosphate kinase (ATP:UDP), EC 2.7.4.6
   ATP + UDP ⇌ ADP + UTP  (cytosol)
   Genes: WP_018697889.1

54. Nucleoside triphosphate pyrophosphorylase (utp), EC 3.6.1.8
   H2O + UTP → H+ + Diphosphate + UMP  (cytosol)
   Genes: WP_026318758.1

55. Nicotinate-nucleotide adenylyltransferase, EC 2.7.7.18
   ATP + H+ + Nicotinate D-ribonucleotide ⇌ Deamino-NAD+ + Diphosphate  (cytosol)
   Genes: WP_018699616.1

56. 5'-nucleotidase (CMP), EC 3.1.3.91
   CMP + H2O → Cytidine + Phosphate  (cytosol)
   Genes: WP_018698339.1 or WP_018700617.1 or WP_026319247.1

57. Cytidine deaminase, EC 3.5.4.5
   Cytidine + H+ + H2O → Ammonium + Uridine  (cytosol)
   Genes: WP_026318859.1

58. 5'-nucleotidase (AMP), EC 3.1.3.5
   AMP + H2O → Adenosine + Phosphate  (cytosol)
   Genes: WP_018698339.1 or WP_026319247.1

59. Adenosine kinase, EC 2.7.1.74
   Adenosine + ATP → ADP + AMP + H+  (cytosol)
   Genes: WP_018699144.1 or WP_018700064.1

60. Nucleoside triphosphate pyrophosphorylase (gtp), EC 3.6.1.8
   GTP + H2O → GMP + H+ + Diphosphate  (cytosol)
   Genes: WP_018699067.1 or WP_026318758.1

61. Nucleoside triphosphate pyrophosphorylase (atp), EC 3.6.1.8
   ATP + H2O → AMP + H+ + Diphosphate  (cytosol)
   Genes: WP_026318758.1

62. Ribonucleoside-diphosphate reductase (ADP), EC 1.17.4.1
   ADP + Reduced thioredoxin → DADP + H2O + Oxidized thioredoxin  (cytosol)
   Genes: WP_018698196.1 or WP_018700477.1

63. Deoxyadenylate kinase, EC 2.7.4.3
   ATP + DAMP ⇌ ADP + DADP  (cytosol)
   Genes: WP_018699144.1 or WP_018700928.1

64. Nucleoside-diphosphate kinase (ATP:dADP), EC 2.7.4.6
   ATP + DADP ⇌ ADP + DATP  (cytosol)
   Genes: WP_018697889.1

65. DATP amine hydrolysis (spontaneous)
   DATP + H+ + H2O → DITP + Ammonium  (cytosol)
   Genes: none (spontaneous)

66. Nucleoside triphosphate pyrophosphorylase (ditp), EC 3.6.1.66
   DITP + H2O → DIMP + H+ + Diphosphate  (cytosol)
   Genes: WP_018701011.1

67. 5'-nucleotidase (dIMP)
   DIMP + H2O → Deoxyinosine + Phosphate  (cytosol)
   Genes: WP_018698339.1

68. Nucleoside triphosphate pyrophosphorylase (datp), EC 3.6.1.19
   DATP + H2O → DAMP + H+ + Diphosphate  (cytosol)
   Genes: WP_026318758.1

69. 5'-nucleotidase (dAMP), EC 3.1.3.89
   DAMP + H2O → Deoxyadenosine + Phosphate  (cytosol)
   Genes: WP_018698339.1 or WP_026319247.1

70. Ribonucleoside-diphosphate reductase (GDP), EC 1.17.4.1
   GDP + Reduced thioredoxin → DGDP + H2O + Oxidized thioredoxin  (cytosol)
   Genes: WP_018698196.1 or WP_018700477.1

71. Deoxyguanylate kinase (dGMP:ATP), EC 2.7.4.8
   ATP + DGMP ⇌ ADP + DGDP  (cytosol)
   Genes: WP_018697877.1

72. Nucleoside-diphosphate kinase (ATP:dGDP), EC 2.7.4.6
   ATP + DGDP ⇌ ADP + DGTP  (cytosol)
   Genes: WP_018697889.1

73. Nucleoside triphosphate pyrophosphorylase (dgtp), EC 3.6.1.19
   DGTP + H2O → DGMP + H+ + Diphosphate  (cytosol)
   Genes: WP_018699067.1 or WP_026318758.1

74. 5'-nucleotidase (dGMP), EC 3.1.3.89
   DGMP + H2O → Deoxyguanosine + Phosphate  (cytosol)
   Genes: WP_018698339.1 or WP_026319247.1

75. Nucleoside triphosphate tripolyhydrolase, EC 3.1.5.1
   DGTP + H2O → Deoxyguanosine + Inorganic triphosphate  (cytosol)
   Genes: WP_018698350.1

76. Ribonucleoside-diphosphate reductase (UDP), EC 1.17.4.1
   Reduced thioredoxin + UDP → DUDP + H2O + Oxidized thioredoxin  (cytosol)
   Genes: WP_018698196.1 or WP_018700477.1

Genes: WP_018699144.1, WP_083923639.1, WP_018700342.1, WP_051089733.1, WP_018700064.1, WP_018699710.1, WP_040400437.1, WP_018698615.1, WP_018700786.1, WP_018698255.1, WP_018700461.1, WP_018700910.1, WP_026318859.1, WP_018700970.1, WP_018700928.1, WP_018697877.1, WP_018697781.1, WP_018698431.1, WP_018699282.1, WP_018700129.1, WP_051089818.1, WP_083923446.1, WP_083923502.1, WP_083923663.1, WP_083923711.1, WP_018697954.1, WP_018697595.1, WP_018698099.1, WP_018698447.1, WP_018698836.1, WP_018698446.1, WP_018699299.1, WP_018699300.1, WP_018699943.1, WP_018701131.1, WP_018701132.1, WP_018697889.1, WP_018699616.1, WP_018698339.1, WP_026319247.1, WP_018700617.1, WP_018699067.1, WP_026318758.1, WP_018701011.1, WP_018698350.1, WP_018698061.1, WP_018699977.1, WP_083923599.1, WP_018698196.1, WP_018700477.1, WP_018699994.1, WP_018698382.1, WP_018698630.1